Putative Transporters in Ruegeria halocynthiae MOLA R1 13b
Subsystem of EMBL GEMs Ruegeria halocynthiae MOLA R1 13b, a genome-scale metabolic model of Ruegeria halocynthiae MOLA R1 13b. It holds 3 reactions.
The model file names no subsystems; reactions are grouped by the subsystem or pathway that their identifiers have in BiGG, VMH, KEGG or MetaCyc, so a group may be only a fragment of its pathway.

1. D-galactarte transport via proton symport, reversible (GALCTt2r)
   D-Galactarate [extracellular space] + H+ [extracellular space] <=> D-Galactarate [cytosol] + H+ [cytosol]

2. 3-hydroxycinnamic acid transport via proton symport, reversible (HCINNMt2r)
   3-hydroxycinnamic acid [extracellular space] + H+ [extracellular space] <=> 3-hydroxycinnamic acid [cytosol] + H+ [cytosol]

3. 3-(3-hydroxyphenyl)propionate transport via proton symport, reversible (HPPPNt2r)
   3-(3-hydroxy-phenyl)propionate [extracellular space] + H+ [extracellular space] <=> 3-(3-hydroxy-phenyl)propionate [cytosol] + H+ [cytosol]